Carbohydrate-active enzymes of one genome, by CAZy family (locus or protein name [GenBank protein]).
Glycoside Hydrolases (GH) in 14 proteins; GlycosylTransferases (GT) in 68 proteins; Carbohydrate Esterases (CE) in 2 proteins; Carbohydrate-Binding Modules (CBM) in 2 proteins

GH3
  Dvul_1003 [ABM28024.1]
GH13
  Dvul_1839 [ABM28856.1]
GH23
  Dvul_0182 [ABM27206.1]
  Dvul_1034 [ABM28054.1]
  Dvul_1068 [ABM28088.1]
  Dvul_1595 [ABM28612.1]
  Dvul_1800 [ABM28817.1]
  Dvul_2981 [ABM29992.1]
GH23+CBM50+CBM50+CBM50
  Dvul_2920 [ABM29931.1]
GH57
  Dvul_0769 [ABM27792.1]
GH77
  Dvul_0237 [ABM27261.1]
GH102
  Dvul_2097 [ABM29113.1]
GH103
  Dvul_2285 [ABM29301.1]
GT2
  Dvul_0105 [ABM27129.1]
  Dvul_0359 [ABM27382.1]
  Dvul_0378 [ABM27401.1]
  Dvul_0380 [ABM27403.1]
  Dvul_0907 [ABM27928.1]
  Dvul_0908 [ABM27929.1]
  Dvul_0909 [ABM27930.1]
  Dvul_1168 [ABM28188.1]
  Dvul_1174 [ABM28194.1]
  Dvul_1271 [ABM28290.1]
  Dvul_2110 [ABM29126.1]
  Dvul_2388 [ABM29404.1]
  Dvul_2686 [ABM29698.1]
  Dvul_2831 [ABM29842.1]
  Dvul_2846 [ABM29857.1]
  Dvul_2885 [ABM29896.1]
  Dvul_3029 [ABM30040.1]
  Dvul_3039 [ABM30050.1]
  Dvul_3063 [ABM30074.1]
GT2+GT4
  Dvul_0379 [ABM27402.1]
  Dvul_3028 [ABM30039.1]
  Dvul_3037 [ABM30048.1]
GT4
  Dvul_0186 [ABM27210.1]
  Dvul_0195 [ABM27219.1]
  Dvul_0330 [ABM27353.1]
  Dvul_0377 [ABM27400.1]
  Dvul_0615 [ABM27638.1]
  Dvul_1285 [ABM28304.1]
  Dvul_1356 [ABM28374.1]
  Dvul_1357 [ABM28375.1]
  Dvul_1933 [ABM28949.1]
  Dvul_1934 [ABM28950.1]
  Dvul_2121 [ABM29137.1]
  Dvul_2654 [ABM29666.1]
  Dvul_2700 [ABM29711.1]
  Dvul_2869 [ABM29880.1]
  Dvul_3036 [ABM30047.1]
  Dvul_3055 [ABM30066.1]
  Dvul_3058 [ABM30069.1]
GT5
  Dvul_0998 [ABM28019.1]
GT8
  Dvul_2389 [ABM29405.1]
GT9
  Dvul_1212 [ABM28232.1]
  Dvul_1615 [ABM28632.1]
  Dvul_1633 [ABM28650.1]
  Dvul_1807 [ABM28824.1]
  Dvul_1939 [ABM28955.1]
  Dvul_1991 [ABM29007.1]
  Dvul_2523 [ABM29539.1]
GT19
  Dvul_1707 [ABM28724.1]
GT28
  Dvul_0741 [ABM27764.1]
GT30
  Dvul_2648 [ABM29660.1]
GT35
  Dvul_0912 [ABM27933.1]
GT51
  Dvul_0959 [ABM27980.1]
  Dvul_2326 [ABM29342.1]
GT66
  Dvul_1810 [ABM28827.1]
GT83
  Dvul_1843 [ABM28860.1]
GT107+GT107
  Dvul_2595 [ABM29610.1]
GT119
  Dvul_0740 [ABM27763.1]
  Dvul_2188 [ABM29204.1]
GT121
  Dvul_3061 [ABM30072.1]
GTnc
  Dvul_1527 [ABM28544.1]
  Dvul_3059 [ABM30070.1]
  Dvul_2633 [ABM29645.1]
  Dvul_2122 [ABM29138.1]
  Dvul_2290 [ABM29306.1]
CE4
  Dvul_2705 [ABM29716.1]
CE11
  Dvul_0449 [ABM27472.1]
CBM48+GH13
  Dvul_0999 [ABM28020.1]

This is Nitratidesulfovibrio vulgaris DP4.